One subsystem of AGORA2 Lactobacillus johnsonii ERR2221205, a genome-scale metabolic model of Lactobacillus johnsonii ERR2221205, version 2.01: 10 reactions and 11 genes.
Reactions are grouped by the subsystem they have in other AGORA2 strains.

- H2O + Lactose 6-phosphate <=> 6-Phospho-D-galactose + D-glucose in the cytoplasm. 6-phospho-beta-galactosidase (EC 3.2.1.85), no gene assigned.
- H2O + Lactose 6-phosphate <=> 6-Phospho-D-galactose + beta D-glucose in the cytoplasm. 6-phospho-beta-galactosidase (EC 3.2.1.85), encoded by ERR2221205.contigs.RAST.CDS.1036. MetaNetX MNXR59466.
- 6-Phospho-D-galactose <=> D-Tagatose 6-phosphate in the cytoplasm. galactose-6-phosphate isomerase (EC 5.3.1.26), encoded by ERR2221205.contigs.RAST.CDS.1031 or ERR2221205.contigs.RAST.CDS.1032. MetaNetX MNXR55526.
- H2O + Lactose => D-Galactose + D-glucose in the cytoplasm. b-galactosidase (EC 3.2.1.23), encoded by ERR2221205.contigs.RAST.CDS.1060. MetaNetX MNXR93705.
- ATP + D-Galactose => ADP + D-galactopyranose 1-phosphate + H+ in the cytoplasm. Galactokinase (EC 2.7.1.6), encoded by ERR2221205.contigs.RAST.CDS.1539 or ERR2221205.contigs.RAST.CDS.1538. MetaNetX MNXR32659.
- D-galactopyranose 1-phosphate + H+ + UTP <=> Diphosphate + UDP-D-galactose(2-) in the cytoplasm. Galactose-1-Phosphate Uridylyltransferase (EC 2.7.7.10, 2.7.7.64), encoded by ERR2221205.contigs.RAST.CDS.1537 or ERR2221205.contigs.RAST.CDS.1415. Rhea 14212; KEGG R00502; MetaNetX MNXR100014.
- UDPglucose <=> UDP-D-galactose(2-) in the cytoplasm. UDPglucose 4-Epimerase (EC 5.1.3.2), encoded by ERR2221205.contigs.RAST.CDS.149. KEGG R00291; MetaNetX MNXR105057.
- D-galactopyranose 1-phosphate + UDPglucose <=> D-Glucose 1-phosphate + UDP-D-galactose(2-) in the cytoplasm. UDPglucose-Hexose-1-Phosphate Uridylyltransferase (EC 2.7.7.12), no gene assigned. KEGG R00955; MetaNetX MNXR105090.
- D-Glucose 1-phosphate + H+ + UTP <=> Diphosphate + UDPglucose in the cytoplasm. UTP-Glucose-1-Phosphate Uridylyltransferase (EC 2.7.7.9), encoded by ERR2221205.contigs.RAST.CDS.761. MetaNetX MNXR69105.
- D-Tagatose 1,6-biphosphate <=> Dihydroxyacetone phosphate + Glyceraldehyde 3-phosphate in the cytoplasm. Tagatose-bisphosphate aldolase (EC 4.1.2.40), encoded by ERR2221205.contigs.RAST.CDS.366. MetaNetX MNXR51075.

Subsystem: Galactose metabolism